Coenzyme metabolism > tetrapyrrol biosynthesis > heme synthesis and modification > ferrochelatase
Ostreococcus lucimarinus, MapMan bin assignment (Mercator4 X4, Ensembl Plants 39)

Identifier: 7.12.5.1
Parent bin: Coenzyme metabolism > tetrapyrrol biosynthesis > heme synthesis and modification

Genes assigned to this bin (1):
- OSTLU_2831 (hypothetical protein)
